SRR22360834_bin.10 (ParkinsonLab/Chicken_microbiome): 8-amino-7-oxononanoate biosynthesis I
Organism: Candidatus Heritagella intestinalis
32 reactions and 3 genes.

reaction | equation | compartment | EC | gene rule | PMID
Butyryl-[acyl-carrier protein]:malonyl-CoA C-acyltransferase(decarboxylating, oxoacyl- and enoyl-reducing) | H+ + NADH + But-2-enoyl-[acyl-carrier protein] => NAD + Butyryl-ACP | cytosol | 1.3.1.9 | k141_30584_3723_2785 | -
butyryl-[acyl-carrier protein]:malonyl-[acyl-carrier-protein] C-acyltransferase (decarboxylating) | H+ + Butyryl-ACP + Malonyl-acyl-carrierprotein- => CO2 + ACP + 3-Oxohexanoyl-[acp] | cytosol | 2.3.1.179, 2.3.1.41 | k141_30584_1024_2 or k141_40982_862_2 | -
Tetradecanoyl-[acyl-carrier protein]:malonyl-CoA C-acyltransferase(decarboxylating, oxoacyl- and enoyl-reducing) | H+ + NADH + (2E)-Tetradecenoyl-[acp] => NAD + Myristoyl-ACP | cytosol | 1.3.1.9 | k141_30584_3723_2785 | -
Tetradecanoyl-[acyl-carrier protein]:malonyl-[acyl-carrier-protein] C-acyltransferase (decarboxylating) | H+ + Myristoyl-ACP + Malonyl-acyl-carrierprotein- => CO2 + ACP + 3-oxohexadecanoyl-acp | cytosol | 2.3.1.179, 2.3.1.41 | k141_30584_1024_2 or k141_40982_862_2 | -
Dodecanoyl-[acyl-carrier protein]:malonyl-CoA C-acyltransferase(decarboxylating, oxoacyl- and enoyl-reducing) | H+ + NADH + (2E)-Dodecenoyl-[acp] => NAD + Dodecanoyl-ACP | cytosol | 1.3.1.9 | k141_30584_3723_2785 | -
dodecanoyl-[acyl-carrier-protein]:malonyl-[acyl-carrier-protein] C-acyltransferase (decarboxylating) | H+ + Dodecanoyl-ACP + Malonyl-acyl-carrierprotein- => CO2 + ACP + 3-oxotetradecanoyl-acp | cytosol | 2.3.1.179, 2.3.1.41 | k141_30584_1024_2 or k141_40982_862_2 | -
Octanoyl-[acyl-carrier protein]:malonyl-CoA C-acyltransferase(decarboxylating, oxoacyl- and enoyl-reducing) | H+ + NADH + (2E)-Octenoyl-[acp] => NAD + Octanoyl-ACP | cytosol | 1.3.1.9 | k141_30584_3723_2785 | -
Octanoyl-[acyl-carrier protein]:malonyl-[acyl-carrier-protein] C-acyltransferase (decarboxylating) | H+ + Octanoyl-ACP + Malonyl-acyl-carrierprotein- => CO2 + 3-oxodecanoyl-acp + ACP | cytosol | 2.3.1.179, 2.3.1.41 | k141_30584_1024_2 or k141_40982_862_2 | -
Hexanoyl-[acyl-carrier protein]:malonyl-CoA C-acyltransferase(decarboxylating, oxoacyl- and enoyl-reducing) | H+ + NADH + (2E)-Hexenoyl-[acp] => NAD + Hexanoyl-ACP | cytosol | 1.3.1.9 | k141_30584_3723_2785 | -
hexanoyl-[acyl-carrier protein]:malonyl-[acyl-carrier-protein] C-acyltransferase (decarboxylating) | H+ + Hexanoyl-ACP + Malonyl-acyl-carrierprotein- => CO2 + ACP + 3-oxooctanoyl-acp | cytosol | 2.3.1.179, 2.3.1.41 | k141_30584_1024_2 or k141_40982_862_2 | -
Decanoyl-[acyl-carrier protein]:malonyl-CoA C-acyltransferase(decarboxylating, oxoacyl- and enoyl-reducing) | H+ + NADH + (2E)-Decenoyl-[acp] => NAD + Decanoyl-ACP | cytosol | 1.3.1.9 | k141_30584_3723_2785 | -
Decanoyl-[acyl-carrier protein]:malonyl-[acyl-carrier-protein] C-acyltransferase (decarboxylating) | H+ + Decanoyl-ACP + Malonyl-acyl-carrierprotein- => CO2 + ACP + 3-oxododecanoyl-acp | cytosol | 2.3.1.179, 2.3.1.41 | k141_30584_1024_2 or k141_40982_862_2 | -
Hexadecanoyl-[acyl-carrier protein]:malonyl-CoA C-acyltransferase(decarboxylating, oxoacyl- and enoyl-reducing) | H+ + NADH + (2E)-Hexadecenoyl-[acp] => NAD + hexadecanoyl-acp | cytosol | 1.3.1.9 | k141_30584_3723_2785 | -
acyl-[acyl-carrier-protein]:NAD+ oxidoreductase | H+ + NADH + trans-2,3-Dehydroacyl-[acyl-carrier protein] => NAD + Acyl-[acyl-carrier protein] | cytosol | 1.3.1.9 | k141_30584_3723_2785 | -
rxn07579 | H+ + NADH + (2E)-Octadecenoyl-[acp] => NAD + Stearoyl-[acyl-carrier protein] | cytosol | 1.3.1.9 | k141_30584_3723_2785 | -
3-oxoacyl-[acyl-carrier-protein] synthase (n-C12:1) | H+ + Malonyl-acyl-carrierprotein- + cis-dec-3-enoyl-[acyl-carrier protein] => CO2 + ACP + 3-oxo-cis-dodec-5-enoyl-[acyl-carrier protein] | cytosol | 2.3.1.179, 2.3.1.41 | k141_30584_1024_2 | -
enoyl-[acyl-carrier-protein] reductase (NADH) (n-C12:1) | H+ + NADH + trans-3-cis-5-dodecenoyl-[acyl-carrier protein] <=> NAD + cis-dodec-5-enoyl-[acyl-carrier protein] | cytosol | 1.3.1.9 | k141_30584_3723_2785 | -
3-oxoacyl-[acyl-carrier-protein] synthase (n-C14:1) | H+ + Malonyl-acyl-carrierprotein- + cis-dodec-5-enoyl-[acyl-carrier protein] => CO2 + ACP + 3-oxo-cis-myristol-7-eoyl-[acyl-carrier protein] | cytosol | 2.3.1.179, 2.3.1.41 | k141_30584_1024_2 | -
enoyl-[acyl-carrier-protein] reductase (NADH) (n-C14:1) | H+ + NADH + trans-3-cis-7-myristoleoyl-[acyl-carrier protein] <=> NAD + Tetradecenoyl-ACP | cytosol | 1.3.1.9 | k141_30584_3723_2785 | -
3-oxoacyl-[acyl-carrier-protein] synthase (n-C16:1) | H+ + Malonyl-acyl-carrierprotein- + Tetradecenoyl-ACP => CO2 + ACP + 3-oxo-cis-palm-9-eoyl-[acyl-carrier protein] | cytosol | 2.3.1.179, 2.3.1.41 | k141_30584_1024_2 | -
trans hexadecenoyl-[acp] reductase | H+ + NADH + (2E)-Hexadecenoyl-[acp] => NAD + Palmitoyl-ACP | cytosol | 1.3.1.9 | k141_30584_3723_2785 | -
3-oxoacyl-[acyl-carrier-protein] synthase (n-C18:0) | H+ + Malonyl-acyl-carrierprotein- + Palmitoyl-ACP => CO2 + ACP + 3-Oxooctadecanoyl-[acyl-carrier protein] | cytosol | 2.3.1.179, 2.3.1.41 | k141_30584_1024_2 | -
enoyl-[acyl-carrier-protein] reductase (NADH) (n-C16:1) | H+ + NADH + trans-3-cis-9-palmitoleoyl-[acyl-carrier protein] <=> NAD + Hexadecenoyl-ACP | cytosol | 1.3.1.9 | k141_30584_3723_2785 | -
3-oxoacyl-[acyl-carrier-protein] synthase (n-C18:1) | H+ + Malonyl-acyl-carrierprotein- + Hexadecenoyl-ACP => CO2 + ACP + 3-oxo-cis-vacc-11-enoyl-[acyl-carrier protein] | cytosol | 2.3.1.179, 2.3.1.41 | k141_30584_1024_2 | -
enoyl-[acyl-carrier-protein] reductase (NADH) (n-C18:1) | H+ + NADH + trans-3-cis-11-vacceoyl-[acyl-carrier protein] <=> NAD + Octadecenoyl-ACP | cytosol | 1.3.1.9 | k141_30584_3723_2785 | -
b-ketoacyl synthetase (Iso-C14:0) | 12 H+ + 8 NADPH + 4 Malonyl-acyl-carrierprotein- + Iso-C6:0 ACP => 4 H2O + 8 NADP + 4 CO2 + 4 ACP + Iso-C14:0 ACP | cytosol | 2.3.1.179, 2.3.1.41 | k141_30584_1024_2 | -
b-ketoacyl synthetase (Iso-C15:0) | 12 H+ + 8 NADPH + 4 Malonyl-acyl-carrierprotein- + Iso-C7:0 ACP => 4 H2O + 8 NADP + 4 CO2 + 4 ACP + iso-C15:0 ACP | cytosol | 2.3.1.179, 2.3.1.41 | k141_30584_1024_2 | -
b-ketoacyl synthetase (C15:0) | 15 H+ + 10 NADPH + 5 Malonyl-acyl-carrierprotein- + Fatty Acid (n-C5:0 ACP) => 5 H2O + 10 NADP + 5 CO2 + 5 ACP + pentadecanoyl-ACP (n-C15:0ACP) | cytosol | 2.3.1.179, 2.3.1.41 | k141_30584_1024_2 | -
b-ketoacyl synthetase (Iso-C16:0) | 15 H+ + 10 NADPH + 5 Malonyl-acyl-carrierprotein- + Iso-C6:0 ACP => 5 H2O + 10 NADP + 5 CO2 + 5 ACP + Iso-C16:0 ACP | cytosol | 2.3.1.179, 2.3.1.41 | k141_30584_1024_2 | -
b-ketoacyl synthetase (C17:0) | 18 H+ + 12 NADPH + 6 Malonyl-acyl-carrierprotein- + Fatty Acid (n-C5:0 ACP) => 6 H2O + 12 NADP + 6 CO2 + 6 ACP + heptadecanoyl-ACP (n-C17:0ACP) | cytosol | 2.3.1.179, 2.3.1.41 | k141_30584_1024_2 | -
MALONYL-ACPDECARBOX-RXN | H+ + Malonyl-acyl-carrierprotein- => CO2 + Acetyl-ACP | cytosol | 2.3.1.179, 2.3.1.41 | k141_30584_1024_2 | -
Acyl-[acyl-carrier-protein]:malonyl-[acyl-carrier-protein] C-acyltransferase (decarboxylating) | H+ + Malonyl-acyl-carrierprotein- + Acetyl-ACP => CO2 + ACP + Acetoacetyl-ACP | cytosol | 2.3.1.179, 2.3.1.41 | k141_30584_1024_2 or k141_40982_862_2 | -

Genes: k141_30584_3723_2785, k141_30584_1024_2, k141_40982_862_2